Polypeptide chain elongation in Mycolicibacterium vulneris

Class: Protein biosynthesis. Proteins placed by automatic annotation (unreviewed entries).

Other members. Genes: efp (B8W69_09130, A0A1X2L7A0)
